MapMan bin: Carbohydrate metabolism > nucleotide sugar biosynthesis > GDP-L-fucose biosynthesis > salvage biosynthesis > bifunctional L-fucokinase and GDP-L-fucose pyrophosphorylase
Species: Olea europaea
Database: MapMan bin assignment (PLAZA 5.0)
Identifier: 3.13.2.2.1
Parent bin: Carbohydrate metabolism > nucleotide sugar biosynthesis > GDP-L-fucose biosynthesis > salvage biosynthesis

Genes assigned to this bin (1):
- Oeu007875.1
